# Lipid metabolism > lipid degradation > fatty acid degradation > auxiliary degradation activities > dodecenoyl-CoA isomerase

Organism: Acer truncatum
Source: MapMan bin assignment (PLAZA 5.0)

Genes assigned to this bin (4):
Atru.chr12.500, Atru.chr12.501, Atru.chr12.502, Atru.chr4.2135

Identifier: 5.7.3.5.1
Parent bin: Lipid metabolism > lipid degradation > fatty acid degradation > auxiliary degradation activities
